Pentose phosphate pathway in Kangiella koreensis DSM 16069

Genome GCF_000024085.1 (Gammaproteobacteria); 3 of 8 orthologous groups present.

- Rpe, Ribulose-5-phosphate 3-epimerase (COG0036; EC 5.1.3.1): KKOR_RS00735 (WP_012800087.1, 225 aa)
- RpiA, Ribose 5-phosphate isomerase A (COG0120; EC 5.3.1.6): KKOR_RS12415 (WP_015781487.1, 219 aa)
- TktA, Transketolase (COG0021; EC 2.2.1.1): KKOR_RS12465 (WP_015781497.1, 672 aa)
Not found in this genome: Zwf (COG0364), Pgl (COG0363), Gnd (COG0362), RpiB (COG0698), TalB (COG0176)
